Tryptophan metabolism - Cryptococcus bacillisporus
KEGG pathway cbas00380
Organism: Cryptococcus bacillisporus (Eukaryotes > Fungi > Basidiomycetes > Tremellomycetes)
Derived from the reference map by orthology, which does not show that the pathway is active here.
Class: Metabolism > Amino acid metabolism

[Reactions]
L-Tryptophan => L-Formylkynurenine. L-Tryptophan + Oxygen <=> L-Formylkynurenine (R00678, EC 1.13.11.52). Catalysed by indoleamine 2,3-dioxygenase: I312_102169 (91982217).
3-Hydroxy-L-kynurenine => 3-Hydroxyanthranilate. 3-Hydroxy-L-kynurenine + H2O <=> 3-Hydroxyanthranilate + L-Alanine (R02668, EC 3.7.1.3). Catalysed by kynureninase: I312_102085 (91982133).
3-Hydroxyanthranilate => 2-Amino-3-carboxymuconate semialdehyde. 3-Hydroxyanthranilate + Oxygen <=> 2-Amino-3-carboxymuconate semialdehyde (R02665, EC 1.13.11.6). Catalysed by 3-hydroxyanthranilate 3,4-dioxygenase: I312_101615 (91981663).
5-Hydroxy-L-tryptophan => Serotonin. 5-Hydroxy-L-tryptophan <=> Serotonin + CO2 (R02701, EC 4.1.1.28). Catalysed by aromatic-L-amino-acid/L-tryptophan decarboxylase: I312_100570 (91980618).
L-Tryptophan => Tryptamine. L-Tryptophan <=> Tryptamine + CO2 (R00685, EC 4.1.1.105, 4.1.1.28). Catalysed by aromatic-L-amino-acid/L-tryptophan decarboxylase: I312_100570.
3-Hydroxyanthranilate => Cinnavalininate. 2 3-Hydroxyanthranilate + 4 Oxygen <=> Cinnavalininate + 2 Superoxide + 2 Hydrogen peroxide + 2 H+ (R02670, EC 1.11.1.6). Catalysed by catalase: I312_100766 (91980814), I312_100802 (91980850).
Indole-3-acetaldehyde => Indole-3-acetate. Indole-3-acetaldehyde + NAD+ + H2O <=> Indole-3-acetate + NADH + H+ (R02678, EC 1.2.1.3). Catalysed by aldehyde dehydrogenase (NAD+): I312_100469 (91980517), I312_100664 (91980712), I312_104065 (91984110), I312_106401 (91986444); aldehyde dehydrogenase family 7 member A1: I312_100982 (91981030).
(Indol-3-yl)acetamide => Indole-3-acetate. (Indol-3-yl)acetamide + H2O <=> Indole-3-acetate + Ammonia (R03096, EC 3.5.1.4). Catalysed by amidase: I312_104357 (91984402), I312_105910 (91985954).
L-Formylkynurenine => Formylanthranilate. L-Formylkynurenine + H2O <=> Formylanthranilate + L-Alanine (R03936, EC 3.7.1.3). Catalysed by kynureninase: I312_102085.
L-Kynurenine => Anthranilate. L-Kynurenine + H2O <=> Anthranilate + L-Alanine (R00987, EC 3.7.1.3). Catalysed by kynureninase: I312_102085.
L-Kynurenine => 4-(2-Aminophenyl)-2,4-dioxobutanoate. L-Kynurenine + 2-Oxoglutarate <=> 4-(2-Aminophenyl)-2,4-dioxobutanoate + L-Glutamate (R01956, EC 2.6.1.7). Catalysed by kynurenine aminotransferase: I312_102402 (91982449).
3-Hydroxy-L-kynurenine => 4-(2-Amino-3-hydroxyphenyl)-2,4-dioxobutanoate. 3-Hydroxy-L-kynurenine + 2-Oxoglutarate <=> 4-(2-Amino-3-hydroxyphenyl)-2,4-dioxobutanoate + L-Glutamate (R04171, EC 2.6.1.7). Catalysed by kynurenine aminotransferase: I312_102402.
3-Hydroxykynurenamine => 4,8-Dihydroxyquinoline. 3-Hydroxykynurenamine + Oxygen <=> 4,8-Dihydroxyquinoline + Ammonia + Hydrogen peroxide (R04907, EC 1.4.3.4). Catalysed by monoamine oxidase: I312_100753 (91980801).
2-Oxoadipate => Glutaryl-CoA. 2-Oxoadipate + CoA + NAD+ <=> Glutaryl-CoA + CO2 + NADH + H+ (R01933, EC 1.2.1.-). Catalysed by dihydrolipoyl dehydrogenase: I312_103591 (91983636); 2-oxoglutarate dehydrogenase E2 component (dihydrolipoamide succinyltransferase): I312_102971 (91983017).
Glutaryl-CoA => Crotonoyl-CoA. Glutaryl-CoA + Electron-transferring flavoprotein <=> Crotonoyl-CoA + Reduced electron-transferring flavoprotein + CO2 (R02488, EC 1.3.8.6). Catalysed by glutaryl-CoA dehydrogenase: I312_105004 (91985049).
Crotonoyl-CoA => (S)-3-Hydroxybutanoyl-CoA. (S)-3-Hydroxybutanoyl-CoA <=> Crotonoyl-CoA + H2O (R03026, EC 4.2.1.17). Catalysed by enoyl-CoA hydratase: I312_106183 (91986226).
(S)-3-Hydroxybutanoyl-CoA => Acetoacetyl-CoA. (S)-3-Hydroxybutanoyl-CoA + NAD+ <=> Acetoacetyl-CoA + NADH + H+ (R01975, EC 1.1.1.35). Catalysed by 3-hydroxyacyl-CoA dehydrogenase: I312_103270 (91983315).
Acetoacetyl-CoA => Acetyl-CoA. 2 Acetyl-CoA <=> CoA + Acetoacetyl-CoA (R00238, EC 2.3.1.9). Catalysed by acetyl-CoA C-acetyltransferase: I312_102218 (91982266).
5-Hydroxy-L-tryptophan => 5-Hydroxy-N-formylkynurenine. 5-Hydroxy-L-tryptophan + Oxygen <=> 5-Hydroxy-N-formylkynurenine (R02702, EC 1.13.11.52). Catalysed by indoleamine 2,3-dioxygenase: I312_102169.
5-Hydroxykynurenine => 5-Hydroxykynurenamine. 5-Hydroxykynurenamine + CO2 <=> 5-Hydroxykynurenine (R04909, EC 4.1.1.28). Catalysed by aromatic-L-amino-acid/L-tryptophan decarboxylase: I312_100570.
5-Hydroxykynurenamine => 4,6-Dihydroxyquinoline. 5-Hydroxykynurenamine + H2O + Oxygen <=> 4,6-Dihydroxyquinoline + Ammonia + Hydrogen peroxide + H2O (R04908, EC 1.4.3.4). Catalysed by monoamine oxidase: I312_100753.
Serotonin => 5-Hydroxyindoleacetaldehyde. Serotonin + H2O + Oxygen <=> 5-Hydroxyindoleacetaldehyde + Ammonia + Hydrogen peroxide (R02908, EC 1.4.3.4). Catalysed by monoamine oxidase: I312_100753.
5-Hydroxyindoleacetaldehyde => 5-Hydroxyindoleacetate. 5-Hydroxyindoleacetaldehyde + NAD+ + H2O <=> 5-Hydroxyindoleacetate + H+ + NADH (R04903, EC 1.2.1.3). Catalysed by aldehyde dehydrogenase (NAD+): I312_100469, I312_100664, I312_104065, I312_106401; aldehyde dehydrogenase family 7 member A1: I312_100982.
Serotonin => Formyl-5-hydroxykynurenamine. Serotonin + Oxygen <=> Formyl-5-hydroxykynurenamine (R02909, EC 1.13.11.52). Catalysed by indoleamine 2,3-dioxygenase: I312_102169.
Melatonin => Formyl-N-acetyl-5-methoxykynurenamine. Melatonin + Oxygen <=> Formyl-N-acetyl-5-methoxykynurenamine (R03628, EC 1.13.11.52). Catalysed by indoleamine 2,3-dioxygenase: I312_102169.
Tryptamine => Indole-3-acetaldehyde. Tryptamine + H2O + Oxygen <=> Indole-3-acetaldehyde + Ammonia + Hydrogen peroxide (R02173, EC 1.4.3.4). Catalysed by monoamine oxidase: I312_100753.

[Other genes on the map]
I312_101347 (91981395): aromatic amino acid aminotransferase I / 2-aminoadipate transaminase [K00838; EC 2.6.1.57, 2.6.1.39, 2.6.1.27, 2.6.1.5]
